Organism: Citrus clementina
Source: PlantRegMap
Method: promoter scan with the factor's binding motif, no further support

Genes with the motif in their promoter (1214):
Ciclev10027474m.g, Ciclev10019641m.g, Ciclev10031237m.g, Ciclev10009291m.g, Ciclev10021027m.g, Ciclev10031803m.g, Ciclev10018212m.g, Ciclev10024583m.g, Ciclev10015452m.g, Ciclev10032020m.g, Ciclev10017676m.g, Ciclev10014775m.g, Ciclev10023475m.g, Ciclev10031219m.g, Ciclev10009893m.g, Ciclev10012894m.g, Ciclev10018763m.g, Ciclev10031558m.g, Ciclev10023992m.g, Ciclev10009657m.g, Ciclev10004606m.g, Ciclev10003259m.g, Ciclev10017565m.g, Ciclev10014038m.g, Ciclev10000557m.g,
Ciclev10006119m.g, Ciclev10019165m.g, Ciclev10019596m.g, Ciclev10007519m.g, Ciclev10012015m.g, Ciclev10017889m.g, Ciclev10028494m.g, Ciclev10009028m.g, Ciclev10012450m.g, Ciclev10032527m.g, Ciclev10019337m.g, Ciclev10001220m.g, Ciclev10017243m.g, Ciclev10023209m.g, Ciclev10022373m.g, Ciclev10009223m.g, Ciclev10011623m.g, Ciclev10007420m.g, Ciclev10025331m.g, Ciclev10008435m.g, Ciclev10012971m.g, Ciclev10029946m.g, Ciclev10003263m.g, Ciclev10001096m.g, Ciclev10024551m.g,
Ciclev10029203m.g, Ciclev10024469m.g, Ciclev10014864m.g, Ciclev10010192m.g, Ciclev10020838m.g, Ciclev10003774m.g, Ciclev10008489m.g, Ciclev10017551m.g, Ciclev10006569m.g, Ciclev10019779m.g, Ciclev10027036m.g, Ciclev10022115m.g, Ciclev10001264m.g, Ciclev10005353m.g, Ciclev10018161m.g, Ciclev10004066m.g, Ciclev10024229m.g, Ciclev10018602m.g, Ciclev10002655m.g, Ciclev10008012m.g, Ciclev10027226m.g, Ciclev10018217m.g, Ciclev10020783m.g, Ciclev10002056m.g, Ciclev10018844m.g,
Ciclev10019453m.g, Ciclev10029478m.g, Ciclev10003523m.g, Ciclev10024287m.g, Ciclev10005042m.g, Ciclev10031488m.g, Ciclev10006006m.g, Ciclev10011811m.g, Ciclev10004576m.g, Ciclev10028110m.g, Ciclev10001956m.g, Ciclev10000086m.g, Ciclev10028135m.g, Ciclev10032510m.g, Ciclev10003148m.g, Ciclev10024968m.g, Ciclev10011108m.g, Ciclev10015641m.g, Ciclev10019771m.g, Ciclev10012334m.g, Ciclev10020351m.g, Ciclev10014532m.g, Ciclev10001810m.g, Ciclev10028670m.g, Ciclev10023706m.g,
Ciclev10020501m.g, Ciclev10007131m.g, Ciclev10006733m.g, Ciclev10019467m.g, Ciclev10028004m.g, Ciclev10000604m.g, Ciclev10001625m.g, Ciclev10032244m.g, Ciclev10017667m.g, Ciclev10015833m.g, Ciclev10012631m.g, Ciclev10005700m.g, Ciclev10021507m.g, Ciclev10005483m.g, Ciclev10019515m.g, Ciclev10001022m.g, Ciclev10026188m.g, Ciclev10012160m.g, Ciclev10009959m.g, Ciclev10031774m.g, Ciclev10030851m.g, Ciclev10027539m.g, Ciclev10030884m.g, Ciclev10006339m.g, Ciclev10027671m.g,
Ciclev10013759m.g, Ciclev10010371m.g, Ciclev10027394m.g, Ciclev10030111m.g, Ciclev10003231m.g, Ciclev10015374m.g, Ciclev10014760m.g, Ciclev10014441m.g, Ciclev10030202m.g, Ciclev10009092m.g, Ciclev10024246m.g, Ciclev10006337m.g, Ciclev10024739m.g, Ciclev10021039m.g, Ciclev10033548m.g, Ciclev10006155m.g, Ciclev10014003m.g, Ciclev10014421m.g, Ciclev10012656m.g, Ciclev10032971m.g, Ciclev10015442m.g, Ciclev10023807m.g, Ciclev10007326m.g, Ciclev10005326m.g, Ciclev10012723m.g,
Ciclev10024197m.g, Ciclev10008106m.g, Ciclev10020453m.g, Ciclev10019961m.g, Ciclev10029970m.g, Ciclev10032956m.g, Ciclev10031682m.g, Ciclev10030744m.g, Ciclev10027999m.g, Ciclev10008790m.g, Ciclev10019980m.g, Ciclev10032987m.g, Ciclev10013354m.g, Ciclev10003530m.g, Ciclev10004463m.g, Ciclev10007015m.g, Ciclev10000150m.g, Ciclev10027872m.g, Ciclev10011776m.g, Ciclev10029592m.g, Ciclev10002103m.g, Ciclev10024060m.g, Ciclev10026902m.g, Ciclev10010088m.g, Ciclev10024698m.g,
Ciclev10027201m.g, Ciclev10006879m.g, Ciclev10022547m.g, Ciclev10004965m.g, Ciclev10003139m.g, Ciclev10025386m.g, Ciclev10004525m.g, Ciclev10015960m.g, Ciclev10030834m.g, Ciclev10032582m.g, Ciclev10009914m.g, Ciclev10013814m.g, Ciclev10028764m.g, Ciclev10031757m.g, Ciclev10028078m.g, Ciclev10019661m.g, Ciclev10025018m.g, Ciclev10026168m.g, Ciclev10023962m.g, Ciclev10021853m.g, Ciclev10008145m.g, Ciclev10033497m.g, Ciclev10017852m.g, Ciclev10012547m.g, Ciclev10002888m.g,
Ciclev10001661m.g, Ciclev10025639m.g, Ciclev10029994m.g, Ciclev10027580m.g, Ciclev10020322m.g, Ciclev10009623m.g, Ciclev10011260m.g, Ciclev10004783m.g, Ciclev10014865m.g, Ciclev10026806m.g, Ciclev10013164m.g, Ciclev10012475m.g, Ciclev10015811m.g, Ciclev10010808m.g, Ciclev10009632m.g, Ciclev10009815m.g, Ciclev10006945m.g, Ciclev10006088m.g, Ciclev10003356m.g, Ciclev10000559m.g, Ciclev10018772m.g, Ciclev10029875m.g, Ciclev10006917m.g, Ciclev10010519m.g, Ciclev10018112m.g,
Ciclev10021338m.g, Ciclev10009865m.g, Ciclev10003904m.g, Ciclev10031444m.g, Ciclev10000108m.g, Ciclev10026498m.g, Ciclev10005213m.g, Ciclev10022085m.g, Ciclev10004407m.g, Ciclev10015251m.g, Ciclev10013553m.g, Ciclev10019841m.g, Ciclev10014130m.g, Ciclev10022348m.g, Ciclev10020616m.g, Ciclev10025169m.g, Ciclev10001527m.g, Ciclev10028262m.g, Ciclev10012707m.g, Ciclev10027000m.g, Ciclev10031777m.g, Ciclev10019479m.g, Ciclev10030357m.g, Ciclev10014447m.g, Ciclev10024689m.g,
Ciclev10018373m.g, Ciclev10030630m.g, Ciclev10023945m.g, Ciclev10005110m.g, Ciclev10003627m.g, Ciclev10011418m.g, Ciclev10014389m.g, Ciclev10004560m.g, Ciclev10016917m.g, Ciclev10031498m.g, Ciclev10007171m.g, Ciclev10016175m.g, Ciclev10021897m.g, Ciclev10007403m.g, Ciclev10013408m.g, Ciclev10029517m.g, Ciclev10021118m.g, Ciclev10031572m.g, Ciclev10032029m.g, Ciclev10015496m.g, Ciclev10001787m.g, Ciclev10009812m.g, Ciclev10014943m.g, Ciclev10032410m.g, Ciclev10013981m.g,
Ciclev10010952m.g, Ciclev10011800m.g, Ciclev10031175m.g, Ciclev10020420m.g, Ciclev10031813m.g, Ciclev10002346m.g, Ciclev10012243m.g, Ciclev10021261m.g, Ciclev10017198m.g, Ciclev10008014m.g, Ciclev10031472m.g, Ciclev10017639m.g, Ciclev10016575m.g, Ciclev10022237m.g, Ciclev10033970m.g, Ciclev10028436m.g, Ciclev10007068m.g, Ciclev10014701m.g, Ciclev10027078m.g, Ciclev10009152m.g, Ciclev10004565m.g, Ciclev10000921m.g, Ciclev10017323m.g, Ciclev10006485m.g, Ciclev10020719m.g,
Ciclev10013403m.g, Ciclev10032648m.g, Ciclev10005734m.g, Ciclev10020717m.g, Ciclev10023074m.g, Ciclev10011186m.g, Ciclev10009930m.g, Ciclev10027266m.g, Ciclev10009328m.g, Ciclev10007249m.g, Ciclev10029238m.g, Ciclev10020962m.g, Ciclev10020979m.g, Ciclev10001231m.g, Ciclev10002216m.g, Ciclev10008860m.g, Ciclev10009810m.g, Ciclev10019577m.g, Ciclev10014199m.g, Ciclev10020307m.g, Ciclev10025904m.g, Ciclev10016982m.g, Ciclev10007130m.g, Ciclev10015921m.g, Ciclev10029309m.g,
Ciclev10014983m.g, Ciclev10003969m.g, Ciclev10026403m.g, Ciclev10006172m.g, Ciclev10005800m.g, Ciclev10033760m.g, Ciclev10024190m.g, Ciclev10029386m.g, Ciclev10013766m.g, Ciclev10026595m.g, Ciclev10019972m.g, Ciclev10013286m.g, Ciclev10023026m.g, Ciclev10027348m.g, Ciclev10013227m.g, Ciclev10031116m.g, Ciclev10025774m.g, Ciclev10015660m.g, Ciclev10015595m.g, Ciclev10023791m.g, Ciclev10031619m.g, Ciclev10031633m.g, Ciclev10007873m.g, Ciclev10031060m.g, Ciclev10027882m.g,
Ciclev10011937m.g, Ciclev10031652m.g, Ciclev10026849m.g, Ciclev10025621m.g, Ciclev10031568m.g, Ciclev10028340m.g, Ciclev10032622m.g, Ciclev10023029m.g, Ciclev10023246m.g, Ciclev10026791m.g, Ciclev10011483m.g, Ciclev10016525m.g, Ciclev10028102m.g, Ciclev10000344m.g, Ciclev10000481m.g, Ciclev10000005m.g, Ciclev10016980m.g, Ciclev10007602m.g, Ciclev10000256m.g, Ciclev10015967m.g, Ciclev10023893m.g, Ciclev10025074m.g, Ciclev10016259m.g, Ciclev10014413m.g, Ciclev10017835m.g,
Ciclev10026675m.g, Ciclev10004277m.g, Ciclev10027506m.g, Ciclev10026125m.g, Ciclev10025895m.g, Ciclev10006263m.g, Ciclev10001047m.g, Ciclev10007313m.g, Ciclev10032014m.g, Ciclev10008155m.g, Ciclev10017914m.g, Ciclev10019250m.g, Ciclev10017172m.g, Ciclev10008844m.g, Ciclev10032130m.g, Ciclev10021188m.g, Ciclev10005325m.g, Ciclev10022720m.g, Ciclev10000528m.g, Ciclev10028516m.g, Ciclev10021762m.g, Ciclev10005290m.g, Ciclev10022776m.g, Ciclev10010357m.g, Ciclev10014957m.g,
Ciclev10010210m.g, Ciclev10025466m.g, Ciclev10023768m.g, Ciclev10019386m.g, Ciclev10013826m.g, Ciclev10003853m.g, Ciclev10015335m.g, Ciclev10000241m.g, Ciclev10028324m.g, Ciclev10009205m.g, Ciclev10028986m.g, Ciclev10019112m.g, Ciclev10024376m.g, Ciclev10017054m.g, Ciclev10014472m.g, Ciclev10003471m.g, Ciclev10000358m.g, Ciclev10026193m.g, Ciclev10001405m.g, Ciclev10013541m.g, Ciclev10011433m.g, Ciclev10020366m.g, Ciclev10012408m.g, Ciclev10022153m.g, Ciclev10012164m.g,
Ciclev10014639m.g, Ciclev10021015m.g, Ciclev10014523m.g, Ciclev10019069m.g, Ciclev10000761m.g, Ciclev10028503m.g, Ciclev10001811m.g, Ciclev10032502m.g, Ciclev10026887m.g, Ciclev10022416m.g, Ciclev10021479m.g, Ciclev10009871m.g, Ciclev10017448m.g, Ciclev10024541m.g, Ciclev10028754m.g, Ciclev10012635m.g, Ciclev10017790m.g, Ciclev10018726m.g, Ciclev10022785m.g, Ciclev10016434m.g, Ciclev10030684m.g, Ciclev10024243m.g, Ciclev10000991m.g, Ciclev10003336m.g, Ciclev10018443m.g,
Ciclev10027387m.g, Ciclev10016256m.g, Ciclev10017429m.g, Ciclev10012013m.g, Ciclev10023088m.g, Ciclev10014513m.g, Ciclev10011306m.g, Ciclev10013026m.g, Ciclev10007544m.g, Ciclev10006336m.g, Ciclev10030424m.g, Ciclev10033658m.g, Ciclev10021674m.g, Ciclev10012279m.g, Ciclev10011110m.g, Ciclev10024592m.g, Ciclev10015556m.g, Ciclev10000007m.g, Ciclev10020652m.g, Ciclev10004590m.g, Ciclev10001334m.g, Ciclev10031808m.g, Ciclev10025712m.g, Ciclev10005473m.g, Ciclev10020489m.g,
Ciclev10020429m.g, Ciclev10001327m.g, Ciclev10023693m.g, Ciclev10023819m.g, Ciclev10015837m.g, Ciclev10013107m.g, Ciclev10014497m.g, Ciclev10005112m.g, Ciclev10015086m.g, Ciclev10032930m.g, Ciclev10023826m.g, Ciclev10008440m.g, Ciclev10023415m.g, Ciclev10018817m.g, Ciclev10011364m.g, Ciclev10028930m.g, Ciclev10030886m.g, Ciclev10029324m.g, Ciclev10015163m.g, Ciclev10009143m.g, Ciclev10021063m.g, Ciclev10016767m.g, Ciclev10008564m.g, Ciclev10023160m.g, Ciclev10006545m.g,
Ciclev10014699m.g, Ciclev10010493m.g, Ciclev10019481m.g, Ciclev10027678m.g, Ciclev10006996m.g, Ciclev10006781m.g, Ciclev10032499m.g, Ciclev10026850m.g, Ciclev10020159m.g, Ciclev10004558m.g, Ciclev10012501m.g, Ciclev10022084m.g, Ciclev10031957m.g, Ciclev10014439m.g, Ciclev10022123m.g, Ciclev10007600m.g, Ciclev10027449m.g, Ciclev10013843m.g, Ciclev10029940m.g, Ciclev10017356m.g, Ciclev10004155m.g, Ciclev10017097m.g, Ciclev10015100m.g, Ciclev10031189m.g, Ciclev10010051m.g,
Ciclev10017002m.g, Ciclev10027164m.g, Ciclev10005606m.g, Ciclev10025744m.g, Ciclev10008387m.g, Ciclev10004554m.g, Ciclev10002776m.g, Ciclev10007054m.g, Ciclev10014162m.g, Ciclev10020528m.g, Ciclev10027702m.g, Ciclev10019935m.g, Ciclev10031692m.g, Ciclev10015544m.g, Ciclev10014400m.g, Ciclev10005270m.g, Ciclev10025075m.g, Ciclev10019438m.g, Ciclev10029486m.g, Ciclev10009643m.g, Ciclev10011438m.g, Ciclev10028056m.g, Ciclev10009752m.g, Ciclev10029671m.g, Ciclev10029272m.g,
Ciclev10029551m.g, Ciclev10014642m.g, Ciclev10021192m.g, Ciclev10022753m.g, Ciclev10027064m.g, Ciclev10026842m.g, Ciclev10001894m.g, Ciclev10008176m.g, Ciclev10017232m.g, Ciclev10019681m.g, Ciclev10000949m.g, Ciclev10008690m.g, Ciclev10028768m.g, Ciclev10016859m.g, Ciclev10007723m.g, Ciclev10005815m.g, Ciclev10031010m.g, Ciclev10017949m.g, Ciclev10025746m.g, Ciclev10004630m.g, Ciclev10030945m.g, Ciclev10019012m.g, Ciclev10020574m.g, Ciclev10008027m.g, Ciclev10004024m.g,
Ciclev10030404m.g, Ciclev10019054m.g, Ciclev10029753m.g, Ciclev10005220m.g, Ciclev10026640m.g, Ciclev10029657m.g, Ciclev10013261m.g, Ciclev10014432m.g, Ciclev10031508m.g, Ciclev10029347m.g, Ciclev10018888m.g, Ciclev10008662m.g, Ciclev10018333m.g, Ciclev10025109m.g, Ciclev10021292m.g, Ciclev10006368m.g, Ciclev10017501m.g, Ciclev10014185m.g, Ciclev10022219m.g, Ciclev10002089m.g, Ciclev10029315m.g, Ciclev10000080m.g, Ciclev10011045m.g, Ciclev10027338m.g, Ciclev10028058m.g,
Ciclev10028818m.g, Ciclev10018996m.g, Ciclev10008984m.g, Ciclev10023848m.g, Ciclev10027941m.g, Ciclev10015966m.g, Ciclev10029908m.g, Ciclev10012982m.g, Ciclev10023199m.g, Ciclev10013753m.g, Ciclev10004008m.g, Ciclev10003705m.g, Ciclev10019476m.g, Ciclev10029767m.g, Ciclev10027927m.g, Ciclev10010231m.g, Ciclev10012900m.g, Ciclev10010560m.g, Ciclev10020585m.g, Ciclev10002290m.g, Ciclev10027913m.g, Ciclev10006124m.g, Ciclev10005795m.g, Ciclev10021077m.g, Ciclev10019292m.g,
Ciclev10008958m.g, Ciclev10011265m.g, Ciclev10016515m.g, Ciclev10003824m.g, Ciclev10011927m.g, Ciclev10029037m.g, Ciclev10032798m.g, Ciclev10011111m.g, Ciclev10024732m.g, Ciclev10022532m.g, Ciclev10028926m.g, Ciclev10000845m.g, Ciclev10011212m.g, Ciclev10001700m.g, Ciclev10008046m.g, Ciclev10011694m.g, Ciclev10001464m.g, Ciclev10008768m.g, Ciclev10000461m.g, Ciclev10007532m.g, Ciclev10021073m.g, Ciclev10006788m.g, Ciclev10013017m.g, Ciclev10020615m.g, Ciclev10028671m.g,
Ciclev10013073m.g, Ciclev10002251m.g, Ciclev10019740m.g, Ciclev10022767m.g, Ciclev10001382m.g, Ciclev10011149m.g, Ciclev10026670m.g, Ciclev10022684m.g, Ciclev10004507m.g, Ciclev10033395m.g, Ciclev10003381m.g, Ciclev10008921m.g, Ciclev10004841m.g, Ciclev10004873m.g, Ciclev10016498m.g, Ciclev10033589m.g, Ciclev10027664m.g, Ciclev10019524m.g, Ciclev10011886m.g, Ciclev10022061m.g, Ciclev10020999m.g, Ciclev10013775m.g, Ciclev10008001m.g, Ciclev10016585m.g, Ciclev10018025m.g,
Ciclev10020723m.g, Ciclev10026357m.g, Ciclev10012022m.g, Ciclev10013715m.g, Ciclev10002693m.g, Ciclev10030782m.g, Ciclev10010433m.g, Ciclev10028040m.g, Ciclev10018123m.g, Ciclev10030724m.g, Ciclev10021339m.g, Ciclev10002041m.g, Ciclev10024210m.g, Ciclev10018937m.g, Ciclev10009697m.g, Ciclev10001050m.g, Ciclev10010603m.g, Ciclev10007513m.g, Ciclev10015091m.g, Ciclev10012248m.g, Ciclev10028667m.g, Ciclev10031443m.g, Ciclev10010410m.g, Ciclev10026205m.g, Ciclev10022095m.g,
Ciclev10025220m.g, Ciclev10013792m.g, Ciclev10011141m.g, Ciclev10030636m.g, Ciclev10006721m.g, Ciclev10005223m.g, Ciclev10009016m.g, Ciclev10016278m.g, Ciclev10026750m.g, Ciclev10000161m.g, Ciclev10022679m.g, Ciclev10030707m.g, Ciclev10010946m.g, Ciclev10032872m.g, Ciclev10013038m.g, Ciclev10017702m.g, Ciclev10000513m.g, Ciclev10018545m.g, Ciclev10021461m.g, Ciclev10015508m.g, Ciclev10025009m.g, Ciclev10004899m.g, Ciclev10009520m.g, Ciclev10032550m.g, Ciclev10020247m.g,
Ciclev10026914m.g, Ciclev10016237m.g, Ciclev10029825m.g, Ciclev10031450m.g, Ciclev10016691m.g, Ciclev10002337m.g, Ciclev10003113m.g, Ciclev10004806m.g, Ciclev10021128m.g, Ciclev10010078m.g, Ciclev10000392m.g, Ciclev10022291m.g, Ciclev10031235m.g, Ciclev10017472m.g, Ciclev10031003m.g, Ciclev10010507m.g, Ciclev10025589m.g, Ciclev10016916m.g, Ciclev10029409m.g, Ciclev10009512m.g, Ciclev10031989m.g, Ciclev10022474m.g, Ciclev10018289m.g, Ciclev10028781m.g, Ciclev10021061m.g,
Ciclev10020092m.g, Ciclev10020858m.g, Ciclev10004620m.g, Ciclev10033699m.g, Ciclev10001158m.g, Ciclev10014628m.g, Ciclev10020702m.g, Ciclev10004618m.g, Ciclev10006950m.g, Ciclev10031574m.g, Ciclev10004835m.g, Ciclev10014293m.g, Ciclev10019918m.g, Ciclev10030031m.g, Ciclev10001976m.g, Ciclev10033267m.g, Ciclev10023358m.g, Ciclev10020327m.g, Ciclev10021525m.g, Ciclev10030903m.g, Ciclev10009213m.g, Ciclev10002351m.g, Ciclev10028607m.g, Ciclev10012754m.g, Ciclev10025916m.g,
Ciclev10031301m.g, Ciclev10020460m.g, Ciclev10032544m.g, Ciclev10003107m.g, Ciclev10027758m.g, Ciclev10033276m.g, Ciclev10006821m.g, Ciclev10021732m.g, Ciclev10005897m.g, Ciclev10001599m.g, Ciclev10026766m.g, Ciclev10009329m.g, Ciclev10020410m.g, Ciclev10013391m.g, Ciclev10023874m.g, Ciclev10005508m.g, Ciclev10008644m.g, Ciclev10000639m.g, Ciclev10022644m.g, Ciclev10004405m.g, Ciclev10006587m.g, Ciclev10027396m.g, Ciclev10019790m.g, Ciclev10032230m.g, Ciclev10006074m.g,
Ciclev10003529m.g, Ciclev10010528m.g, Ciclev10029627m.g, Ciclev10015211m.g, Ciclev10016017m.g, Ciclev10024590m.g, Ciclev10017107m.g, Ciclev10000355m.g, Ciclev10014235m.g, Ciclev10007657m.g, Ciclev10008721m.g, Ciclev10012636m.g, Ciclev10030074m.g, Ciclev10032537m.g, Ciclev10003369m.g, Ciclev10010530m.g, Ciclev10011081m.g, Ciclev10027973m.g, Ciclev10004957m.g, Ciclev10015622m.g, Ciclev10018318m.g, Ciclev10017607m.g, Ciclev10004762m.g, Ciclev10014251m.g, Ciclev10028129m.g,
Ciclev10031841m.g, Ciclev10019965m.g, Ciclev10011685m.g, Ciclev10011817m.g, Ciclev10008484m.g, Ciclev10011409m.g, Ciclev10010065m.g, Ciclev10015873m.g, Ciclev10019208m.g, Ciclev10020223m.g, Ciclev10027584m.g, Ciclev10005128m.g, Ciclev10011370m.g, Ciclev10031918m.g, Ciclev10024092m.g, Ciclev10014471m.g, Ciclev10028010m.g, Ciclev10009720m.g, Ciclev10010943m.g, Ciclev10017720m.g, Ciclev10011707m.g, Ciclev10022120m.g, Ciclev10018950m.g, Ciclev10008808m.g, Ciclev10019301m.g,
Ciclev10025400m.g, Ciclev10029823m.g, Ciclev10014773m.g, Ciclev10027674m.g, Ciclev10019838m.g, Ciclev10021174m.g, Ciclev10001505m.g, Ciclev10026304m.g, Ciclev10024875m.g, Ciclev10024683m.g, Ciclev10032697m.g, Ciclev10027131m.g, Ciclev10022560m.g, Ciclev10026715m.g, Ciclev10023032m.g, Ciclev10005645m.g, Ciclev10013848m.g, Ciclev10021639m.g, Ciclev10012299m.g, Ciclev10011883m.g, Ciclev10006805m.g, Ciclev10025533m.g, Ciclev10021546m.g, Ciclev10019329m.g, Ciclev10029456m.g,
Ciclev10033622m.g, Ciclev10003814m.g, Ciclev10007330m.g, Ciclev10032689m.g, Ciclev10009811m.g, Ciclev10018337m.g, Ciclev10020065m.g, Ciclev10012544m.g, Ciclev10025314m.g, Ciclev10003697m.g, Ciclev10006631m.g, Ciclev10000207m.g, Ciclev10012439m.g, Ciclev10023520m.g, Ciclev10010001m.g, Ciclev10032688m.g, Ciclev10021543m.g, Ciclev10003699m.g, Ciclev10027794m.g, Ciclev10017101m.g, Ciclev10001996m.g, Ciclev10022798m.g, Ciclev10010387m.g, Ciclev10004941m.g, Ciclev10019196m.g,
Ciclev10028143m.g, Ciclev10019147m.g, Ciclev10006874m.g, Ciclev10002100m.g, Ciclev10016374m.g, Ciclev10016401m.g, Ciclev10033882m.g, Ciclev10008884m.g, Ciclev10001901m.g, Ciclev10002399m.g, Ciclev10027956m.g, Ciclev10005872m.g, Ciclev10007196m.g, Ciclev10028655m.g, Ciclev10026722m.g, Ciclev10006168m.g, Ciclev10005100m.g, Ciclev10001093m.g, Ciclev10018355m.g, Ciclev10033643m.g, Ciclev10001869m.g, Ciclev10028556m.g, Ciclev10005200m.g, Ciclev10029217m.g, Ciclev10007357m.g,
Ciclev10008410m.g, Ciclev10033615m.g, Ciclev10001580m.g, Ciclev10023599m.g, Ciclev10009503m.g, Ciclev10015110m.g, Ciclev10005347m.g, Ciclev10001539m.g, Ciclev10031493m.g, Ciclev10001927m.g, Ciclev10023783m.g, Ciclev10000089m.g, Ciclev10026115m.g, Ciclev10021987m.g, Ciclev10005384m.g, Ciclev10020883m.g, Ciclev10003103m.g, Ciclev10013390m.g, Ciclev10022949m.g, Ciclev10016328m.g, Ciclev10019266m.g, Ciclev10005133m.g, Ciclev10033122m.g, Ciclev10026573m.g, Ciclev10009135m.g,
Ciclev10007957m.g, Ciclev10015535m.g, Ciclev10029572m.g, Ciclev10027724m.g, Ciclev10029204m.g, Ciclev10026643m.g, Ciclev10028652m.g, Ciclev10026925m.g, Ciclev10033055m.g, Ciclev10027727m.g, Ciclev10022064m.g, Ciclev10021624m.g, Ciclev10008994m.g, Ciclev10006458m.g, Ciclev10005406m.g, Ciclev10020203m.g, Ciclev10008705m.g, Ciclev10026836m.g, Ciclev10001993m.g, Ciclev10024977m.g, Ciclev10030927m.g, Ciclev10011515m.g, Ciclev10009701m.g, Ciclev10026539m.g, Ciclev10019193m.g,
Ciclev10026867m.g, Ciclev10020275m.g, Ciclev10003526m.g, Ciclev10028213m.g, Ciclev10002007m.g, Ciclev10016384m.g, Ciclev10011250m.g, Ciclev10000537m.g, Ciclev10006304m.g, Ciclev10007633m.g, Ciclev10014390m.g, Ciclev10014248m.g, Ciclev10023983m.g, Ciclev10010601m.g, Ciclev10019630m.g, Ciclev10008557m.g, Ciclev10016282m.g, Ciclev10024455m.g, Ciclev10034007m.g, Ciclev10001440m.g, Ciclev10003721m.g, Ciclev10010284m.g, Ciclev10001720m.g, Ciclev10031035m.g, Ciclev10025810m.g,
Ciclev10018395m.g, Ciclev10032281m.g, Ciclev10028112m.g, Ciclev10027048m.g, Ciclev10019276m.g, Ciclev10025320m.g, Ciclev10029442m.g, Ciclev10017411m.g, Ciclev10029410m.g, Ciclev10021527m.g, Ciclev10004012m.g, Ciclev10004787m.g, Ciclev10000608m.g, Ciclev10012640m.g, Ciclev10008134m.g, Ciclev10033102m.g, Ciclev10021279m.g, Ciclev10004080m.g, Ciclev10024403m.g, Ciclev10009004m.g, Ciclev10019855m.g, Ciclev10023733m.g, Ciclev10010716m.g, Ciclev10031492m.g, Ciclev10030627m.g,
Ciclev10032093m.g, Ciclev10010436m.g, Ciclev10019618m.g, Ciclev10009111m.g, Ciclev10007208m.g, Ciclev10002843m.g, Ciclev10003781m.g, Ciclev10013877m.g, Ciclev10008140m.g, Ciclev10015945m.g, Ciclev10007301m.g, Ciclev10012094m.g, Ciclev10029610m.g, Ciclev10030055m.g, Ciclev10007243m.g, Ciclev10029979m.g, Ciclev10023592m.g, Ciclev10021379m.g, Ciclev10033853m.g, Ciclev10003466m.g, Ciclev10020462m.g, Ciclev10008006m.g, Ciclev10004933m.g, Ciclev10024536m.g, Ciclev10019396m.g,
Ciclev10031039m.g, Ciclev10004249m.g, Ciclev10006472m.g, Ciclev10000037m.g, Ciclev10028526m.g, Ciclev10006690m.g, Ciclev10010269m.g, Ciclev10008545m.g, Ciclev10002112m.g, Ciclev10028096m.g, Ciclev10025758m.g, Ciclev10011268m.g, Ciclev10003995m.g, Ciclev10020217m.g, Ciclev10001115m.g, Ciclev10013023m.g, Ciclev10024484m.g, Ciclev10018609m.g, Ciclev10022948m.g, Ciclev10020097m.g, Ciclev10020454m.g, Ciclev10007591m.g, Ciclev10017987m.g, Ciclev10029887m.g, Ciclev10026660m.g,
Ciclev10017421m.g, Ciclev10021004m.g, Ciclev10017900m.g, Ciclev10014694m.g, Ciclev10004265m.g, Ciclev10003084m.g, Ciclev10017406m.g, Ciclev10012920m.g, Ciclev10033801m.g, Ciclev10002678m.g, Ciclev10020565m.g, Ciclev10024691m.g, Ciclev10033241m.g, Ciclev10007112m.g, Ciclev10026828m.g, Ciclev10008777m.g, Ciclev10001045m.g, Ciclev10033283m.g, Ciclev10000815m.g, Ciclev10021488m.g, Ciclev10011970m.g, Ciclev10011298m.g, Ciclev10001726m.g, Ciclev10031089m.g, Ciclev10020533m.g,
Ciclev10028942m.g, Ciclev10004329m.g, Ciclev10016098m.g, Ciclev10000558m.g, Ciclev10023753m.g, Ciclev10022050m.g, Ciclev10008812m.g, Ciclev10010348m.g, Ciclev10014776m.g, Ciclev10007290m.g, Ciclev10005677m.g, Ciclev10011062m.g, Ciclev10021399m.g, Ciclev10025370m.g, Ciclev10029178m.g, Ciclev10008720m.g, Ciclev10007250m.g, Ciclev10031185m.g, Ciclev10015195m.g, Ciclev10019778m.g, Ciclev10000382m.g, Ciclev10032089m.g, Ciclev10012202m.g, Ciclev10027091m.g, Ciclev10020600m.g,
Ciclev10014723m.g, Ciclev10018689m.g, Ciclev10024279m.g, Ciclev10002349m.g, Ciclev10015194m.g, Ciclev10009540m.g, Ciclev10033778m.g, Ciclev10021871m.g, Ciclev10004452m.g, Ciclev10028276m.g, Ciclev10000425m.g, Ciclev10018836m.g, Ciclev10006720m.g, Ciclev10032637m.g, Ciclev10007272m.g, Ciclev10008707m.g, Ciclev10006937m.g, Ciclev10018658m.g, Ciclev10006634m.g, Ciclev10014177m.g, Ciclev10016477m.g, Ciclev10033035m.g, Ciclev10027891m.g, Ciclev10023760m.g, Ciclev10004589m.g,
Ciclev10029205m.g, Ciclev10018829m.g, Ciclev10032277m.g, Ciclev10001739m.g, Ciclev10014807m.g, Ciclev10012575m.g, Ciclev10008039m.g, Ciclev10015688m.g, Ciclev10016091m.g, Ciclev10031427m.g, Ciclev10001615m.g, Ciclev10022969m.g, Ciclev10010200m.g, Ciclev10006357m.g, Ciclev10021998m.g, Ciclev10021860m.g, Ciclev10014969m.g, Ciclev10033819m.g, Ciclev10001640m.g, Ciclev10029830m.g, Ciclev10026526m.g, Ciclev10012376m.g, Ciclev10007273m.g, Ciclev10016094m.g, Ciclev10021486m.g,
Ciclev10014010m.g, Ciclev10025088m.g, Ciclev10004629m.g, Ciclev10018583m.g, Ciclev10008821m.g, Ciclev10004290m.g, Ciclev10020348m.g, Ciclev10005527m.g, Ciclev10011834m.g, Ciclev10002668m.g, Ciclev10013763m.g, Ciclev10001055m.g, Ciclev10000183m.g, Ciclev10019565m.g, Ciclev10007511m.g, Ciclev10009275m.g, Ciclev10004572m.g, Ciclev10022056m.g, Ciclev10009534m.g, Ciclev10016133m.g, Ciclev10033422m.g, Ciclev10029923m.g, Ciclev10023235m.g, Ciclev10002412m.g, Ciclev10033712m.g,
Ciclev10011466m.g, Ciclev10029866m.g, Ciclev10028827m.g, Ciclev10008169m.g, Ciclev10004499m.g, Ciclev10021228m.g, Ciclev10020309m.g, Ciclev10014884m.g, Ciclev10018555m.g, Ciclev10004809m.g, Ciclev10006022m.g, Ciclev10026805m.g, Ciclev10025114m.g, Ciclev10013256m.g

Regulon: Ciclev10001249m.g targets
